Organism: Nesterenkonia xinjiangensis. Proteins placed by automatic annotation (unreviewed entries).

Sub-pathway: IMP from 5-formamido-1-(5-phospho-D-ribosyl)imidazole-4-carboxamide
Step 1 of 1: IMP cyclohydrolase (EC 3.5.4.10); phosphoribosylaminoimidazolecarboxamide formyltransferase (EC 2.1.2.3). Genes: purH (HNR09_000587, A0A7Z0GL77)
  IMP + H2O = 5-formamido-1-(5-phospho-D-ribosyl)imidazole-4-carboxamide [RHEA:18445]
  (6R)-10-formyltetrahydrofolate + 5-amino-1-(5-phospho-beta-D-ribosyl)imidazole-4-carboxamide = 5-formamido-1-(5-phospho-D-ribosyl)imidazole-4-carboxamide + (6S)-5,6,7,8-tetrahydrofolate [RHEA:22192]

Sub-pathway: N(1)-(5-phospho-D-ribosyl)glycinamide from 5-phospho-alpha-D-ribose 1-diphosphate
Step 1 of 2: amidophosphoribosyltransferase (EC 2.4.2.14). Genes: purF (HNR09_001136, A0A7Z0GKQ3)
  5-phospho-beta-D-ribosylamine + L-glutamate + diphosphate = 5-phospho-alpha-D-ribose 1-diphosphate + L-glutamine + H2O [RHEA:14905]

Sub-pathway: N(2)-formyl-N(1)-(5-phospho-D-ribosyl)glycinamide from N(1)-(5-phospho-D-ribosyl)glycinamide (10-formyl THF route)
Step 1 of 1: phosphoribosylglycinamide formyltransferase 1 (EC 2.1.2.2). Genes: purN (HNR09_000949, A0A7Z0K989)
  N(1)-(5-phospho-beta-D-ribosyl)glycinamide + (6R)-10-formyltetrahydrofolate = N(2)-formyl-N(1)-(5-phospho-beta-D-ribosyl)glycinamide + (6S)-5,6,7,8-tetrahydrofolate + H(+) [RHEA:15053]

Sub-pathway: 5-amino-1-(5-phospho-D-ribosyl)imidazole from N(2)-formyl-N(1)-(5-phospho-D-ribosyl)glycinamide
Step 1 of 2: phosphoribosylformylglycinamidine synthase (EC 6.3.5.3). Genes: purL (HNR09_002087, A0A7Z0GP39), purS (HNR09_002089, A0A7Z0KAC2)
  N(2)-formyl-N(1)-(5-phospho-beta-D-ribosyl)glycinamide + L-glutamine + ATP + H2O = 2-formamido-N(1)-(5-O-phospho-beta-D-ribosyl)acetamidine + L-glutamate + ADP + phosphate + H(+) [RHEA:17129]
Step 1 of 2: phosphoribosylformylglycinamidine synthase (EC 6.3.5.3); glutaminase (EC 3.5.1.2). Genes: purQ (HNR09_002088, A0A7Z0GMG5)
  N(2)-formyl-N(1)-(5-phospho-beta-D-ribosyl)glycinamide + L-glutamine + ATP + H2O = 2-formamido-N(1)-(5-O-phospho-beta-D-ribosyl)acetamidine + L-glutamate + ADP + phosphate + H(+) [RHEA:17129]
  L-glutamine + H2O = L-glutamate + NH4(+) [RHEA:15889]
Step 2 of 2: phosphoribosylformylglycinamidine cyclo-ligase (EC 6.3.3.1). Genes: purM (HNR09_001137, A0A7Z0GKJ9)
  2-formamido-N(1)-(5-O-phospho-beta-D-ribosyl)acetamidine + ATP = 5-amino-1-(5-phospho-beta-D-ribosyl)imidazole + ADP + phosphate + H(+) [RHEA:23032]

Sub-pathway: 5-amino-1-(5-phospho-D-ribosyl)imidazole-4-carboxylate from 5-amino-1-(5-phospho-D-ribosyl)imidazole (N5-CAIR route)
Step 1 of 2: 5-(carboxyamino)imidazole ribonucleotide synthase (EC 6.3.4.18). Genes: purK (HNR09_000452, A0A7Z0GKZ6)
  5-amino-1-(5-phospho-beta-D-ribosyl)imidazole + hydrogencarbonate + ATP = 5-carboxyamino-1-(5-phospho-D-ribosyl)imidazole + ADP + phosphate + 2 H(+) [RHEA:19317]
Step 2 of 2: 5-(carboxyamino)imidazole ribonucleotide mutase (EC 5.4.99.18). Genes: purE (HNR09_000453, A0A7Z0GJB7)
  5-carboxyamino-1-(5-phospho-D-ribosyl)imidazole + H(+) = 5-amino-1-(5-phospho-D-ribosyl)imidazole-4-carboxylate [RHEA:13193]

Sub-pathway: 5-amino-1-(5-phospho-D-ribosyl)imidazole-4-carboxamide from 5-amino-1-(5-phospho-D-ribosyl)imidazole-4-carboxylate
Step 1 of 2: phosphoribosylaminoimidazolesuccinocarboxamide synthase (EC 6.3.2.6); phosphoribosylamine--glycine ligase (EC 6.3.4.13). Genes: purD (HNR09_001134, A0A7Z0GL23)
  5-amino-1-(5-phospho-D-ribosyl)imidazole-4-carboxylate + L-aspartate + ATP = (2S)-2-[5-amino-1-(5-phospho-beta-D-ribosyl)imidazole-4-carboxamido]succinate + ADP + phosphate + 2 H(+) [RHEA:22628]
  5-phospho-beta-D-ribosylamine + glycine + ATP = N(1)-(5-phospho-beta-D-ribosyl)glycinamide + ADP + phosphate + H(+) [RHEA:17453]

Sub-pathway: formate from 10-formyl-5,6,7,8-tetrahydrofolate
Step 1 of 1: formyltetrahydrofolate deformylase (EC 3.5.1.10). Genes: purU (HNR09_000094, A0A7Z0K8H7), purU (HNR09_002438, A0A7Z0KCW4)
  (6R)-10-formyltetrahydrofolate + H2O = (6S)-5,6,7,8-tetrahydrofolate + formate + H(+) [RHEA:19833]

Pathway: IMP biosynthesis via de novo pathway (purine metabolism) in Nesterenkonia xinjiangensis.
